Lysine metabolism in Hymenobacter psychrophilus CGMCC 1 8975
Subsystem of EMBL GEMs Hymenobacter psychrophilus CGMCC 1 8975, a genome-scale metabolic model of Hymenobacter psychrophilus CGMCC 1 8975. It holds 16 reactions and 8 genes.
The model file names no subsystems; reactions are grouped by the subsystem or pathway that their identifiers have in BiGG, VMH, KEGG or MetaCyc, so a group may be only a fragment of its pathway.

1. Lysine oxygenase (LYSMO), EC 1.13.12.2
   L-Lysine + O2 => CO2 + H+ + H2O + 5-Aminopentanamide  (cytosol)

2. APENTAMAH, EC 3.5.1.30
   H2O + 5-Aminopentanamide => 5-Aminopentanoate + Ammonia  (cytosol)
   Genes: WP_092738667.1

3. 5-aminopentanoate:2-oxoglutarate aminotransferase (APTNAT), EC 2.6.1.48
   2-Oxoglutarate + 5-Aminopentanoate <=> L-Glutamate + 5-Oxopentanoate  (cytosol)

4. 2 aminoadipate transaminase (AATA), EC 2.6.1.39
   L-Glutamate + 2 Oxoadipate <=> 2-Oxoglutarate + L 2 Aminoadipate  (cytosol)

5. Glutarate-semialdehyde:NAD+ oxidoreductase (OXPTNDH), EC 1.2.1.20
   H2O + NAD+ + 5-Oxopentanoate => 2 H+ + NADH + Glutarate  (cytosol)
   Genes: WP_019947277.1 or WP_092743377.1

6. Glutaryl-CoA synthetase (GLCOAS), EC 6.2.1.6
   ATP + CoA + Glutarate => ADP + Phosphate + Glutaryl-CoA  (cytosol)
   Genes: WP_092738415.1

7. Glutaryl-CoA dehydrogenase (citosol) (GLUTCOADHc), EC 1.3.99.7
   FAD + H+ + Glutaryl-CoA => Crotonoyl-CoA + CO2 + FADH2  (cytosol)
   Genes: WP_092742665.1

8. Lysine racemase (LYSRC), EC 5.1.1.9
   L-Lysine <=> D-Lysine  (cytosol)

9. D Lysinepyruvate aminotransferase (DLYSPYRAT)
   Pyruvate + D-Lysine <=> D-Alanine + 6-Amino-2-oxohexanoate  (cytosol)

10. PPD2CSPp spontaneous cyclization reaction (AOXHEXCYCL)
   6-Amino-2-oxohexanoate <=> H2O + Delta1-Piperideine-2-carboxylate  (cytosol)

11. L PipecolateNADP 2 oxidoreductase (1PPDCRc), EC 1.5.1.21
   H+ + NADPH + Delta1-Piperideine-2-carboxylate => NADP+ + L-Pipecolate  (cytosol)

12. L Pipecolateoxygen 1 6 oxidoreductase (LPCOXc), EC 1.5.3.7
   O2 + L-Pipecolate => H+ + Hydrogen peroxide + 2,3,4,5-Tetrahydropyridine-2-carboxylate  (cytosol)

13. AAPSAS (AADSACYCL), EC 1.2.1.31, 1.4.1.18
   H+ + H2O + 2,3,4,5-Tetrahydropyridine-2-carboxylate <=> L 2 Aminoadipate 6 semialdehyde  (cytosol)

14. L-aminoadipate-semialdehyde dehydrogenase (NADH) (AASAD3), EC 1.2.1.31
   H2O + NAD+ + L 2 Aminoadipate 6 semialdehyde => 2 H+ + NADH + L 2 Aminoadipate  (cytosol)
   Genes: WP_092741487.1

15. 2 Oxoadipatelipoamde 2 oxidoreductase decarboxylating and acceptor succinylating (OXOADLR), EC 1.2.4.2
   H+ + 2 Oxoadipate + Lipoamide => CO2 + S-Glutaryldihydrolipoamide  (cytosol)
   Genes: WP_092742703.1

16. Glutaryl CoAdihydrolipoamide S succinyltransferase (GLCOASYNT), EC 2.3.1.61
   CoA + S-Glutaryldihydrolipoamide => Dihydrolipoamide + Glutaryl-CoA  (cytosol)
   Genes: WP_092742700.1

Genes: WP_092741487.1, WP_092738667.1, WP_092738415.1, WP_092742700.1, WP_092742665.1, WP_092742703.1, WP_019947277.1, WP_092743377.1